MapMan bin: RNA processing > RNA homeostasis > NMD Nonsense-Mediated Decay > eRF1-eRF3 aberrant mRNA detection complex > GTPase component eRF3
Species: Spirodela polyrhiza
Database: MapMan bin assignment (MapMan store resource 545)
Identifier: 16.4.6.1.2
Parent bin: RNA processing > RNA homeostasis > NMD Nonsense-Mediated Decay > eRF1-eRF3 aberrant mRNA detection complex

Genes assigned to this bin (1):
- spipo27g0019900
